5-phospho-alpha-D-ribose 1-diphosphate biosynthesis in Eubacterium pyruvativorans

Class: Metabolic intermediate biosynthesis. Proteins placed by automatic annotation (unreviewed entries).

Sub-pathway: 5-phospho-alpha-D-ribose 1-diphosphate from D-ribose 5-phosphate (route I)
Step 1 of 1: ribose-phosphate diphosphokinase (EC 2.7.6.1). Genes: prs (SAMN05216508_11252, A0A1I7H613)
  D-ribose 5-phosphate + ATP = 5-phospho-alpha-D-ribose 1-diphosphate + AMP + H(+) [RHEA:15609]

Not placed at a step:
Member: phosphopentomutase (EC 5.4.2.7). Genes: deoB (SAMN05216508_10592, A0A1I7G9R4)
  alpha-D-ribose 1-phosphate = D-ribose 5-phosphate [RHEA:18793]
  2-deoxy-alpha-D-ribose 1-phosphate = 2-deoxy-D-ribose 5-phosphate [RHEA:27658]
